Inorganic Ion Transport and Metabolism in Paenibacillus xylanexedens
Subsystem of KBase model GCF_001908275.1, a genome-scale metabolic model of Paenibacillus xylanexedens. It holds 13 reactions and 28 genes.
The model file names no subsystems; reactions are grouped by the subsystem or pathway that their identifiers have in BiGG, VMH, KEGG or MetaCyc, so a group may be only a fragment of its pathway.

- H+ [extracellular space] + Nitrite [extracellular space] <=> H+ [cytosol] + Nitrite [cytosol]. nitrite transport in via proton symport, reversible, encoded by BS614_RS08375 or BS614_RS08405.
- H2O [cytosol] + ATP [cytosol] + Cd2+ [cytosol] => ADP [cytosol] + Phosphate [cytosol] + H+ [cytosol] + Cd2+ [extracellular space]. Cadmium-translocating P-type ATPase (EC 3.6.3.3, 3.6.3.46, 3.A.3.-.-), encoded by BS614_RS06775 and BS614_RS29365 and BS614_RS19975 and BS614_RS05795.
- O2 + FMNH2 + Sulfoacetate => H2O + Glyoxalate + FMN + H+ + Sulfite in the cytosol. FMNH2-dependent monooxygenase (sulfoacetate), encoded by BS614_RS23530 and BS614_RS26185.
- H2O [cytosol] + ATP [cytosol] + Phosphate [extracellular space] <=> ADP [cytosol] + 2 Phosphate [cytosol] + H+ [cytosol]. phosphate-transporting ATPase (EC 3.6.3.27, 3.A.1.7.-, 7.3.2.1), encoded by BS614_RS26330 and pstC and pstC and pstA and pstA and pstB and pstB and pstB and BS614_RS05970.
- H2O [cytosol] + ATP [cytosol] + Zn2+ [extracellular space] => ADP [cytosol] + Phosphate [cytosol] + Zn2+ [cytosol] + H+ [cytosol]. zinc transport via ABC system (EC 3.A.1.15.-, 7.2.2.s), encoded by BS614_RS20505 and BS614_RS20500 and BS614_RS23205 and BS614_RS08675 and BS614_RS23210 and BS614_RS23200.
- H2O [cytosol] + ATP [cytosol] + K+ [extracellular space] => ADP [cytosol] + Phosphate [cytosol] + H+ [cytosol] + K+ [cytosol]. K(+)-importing ATPase (EC 3.6.3.10, 3.6.3.12, 7.2.2.d), encoded by kdpB or kdpA or kdpC.
- O2 + Taurine + FMNH2 => H2O + FMN + H+ + Sulfite + Aminoacetaldehyde in the cytosol. FMN-dependent monooxygenase (taurine) (EC 1.14.14.5), encoded by BS614_RS23530 and BS614_RS26185.
- H2O [cytosol] + ATP [cytosol] + Sulfate [extracellular space] => ADP [cytosol] + Phosphate [cytosol] + Sulfate [cytosol] + H+ [cytosol]. sulfate-transporting ATPase (EC 3.6.3.25), encoded by cysT and cysW and BS614_RS06160 and BS614_RS11115 and BS614_RS11110 and cysT and BS614_RS11105.
- H2O [cytosol] + ATP [cytosol] + fe3 [extracellular space] => ADP [cytosol] + Phosphate [cytosol] + H+ [cytosol] + fe3 [cytosol]. ATP phosphohydrolase (ferric-ion-transporting) (EC 3.6.3.30, 7.2.2.e), no gene assigned.
- H2O [cytosol] + ATP [cytosol] + Hg2+ [cytosol] => ADP [cytosol] + Phosphate [cytosol] + H+ [cytosol] + Hg2+ [extracellular space]. Mercury (Hg+2) ABC transporter, encoded by BS614_RS06775 and BS614_RS29365 and BS614_RS19975 and BS614_RS05795.
- O2 + FMNH2 + ethanesulfonate => H2O + FMN + H+ + Acetaldehyde + Sulfite in the cytosol. FMNH2-dependent monooxygenase (ethanesulfonate), encoded by BS614_RS23530 and BS614_RS26185.
- H2O [cytosol] + ATP [cytosol] + H2S2O3 [extracellular space] => ADP [cytosol] + Phosphate [cytosol] + H+ [cytosol] + H2S2O3 [cytosol]. thiosulfate transport via ABC system (EC 3.6.3.25, 7.3.2.d), encoded by (BS614_RS06160 and BS614_RS11115) or BS614_RS11110.
- O2 + FMNH2 + Isethionate => H2O + FMN + H+ + Sulfite + Glycolaldehyde in the cytosol. FMNH2-dependent monooxygenase (EC 1.14.14.5), encoded by BS614_RS23530 and BS614_RS26185.